L-histidine biosynthesis in Nonomuraea muscovyensis

Class: Amino-acid biosynthesis. Proteins placed by automatic annotation (unreviewed entries).

Sub-pathway: L-histidine from 5-phospho-alpha-D-ribose 1-diphosphate
Step 1 of 9: ATP phosphoribosyltransferase (EC 2.4.2.17). Genes: hisG (FHU36_004970, A0A7X0F125)
  1-(5-phospho-beta-D-ribosyl)-ATP + diphosphate = 5-phospho-alpha-D-ribose 1-diphosphate + ATP [RHEA:18473]
Step 2 of 9: phosphoribosyl-ATP diphosphatase (EC 3.6.1.31). Genes: hisE (FHU36_004971, A0A7X0F183)
  1-(5-phospho-beta-D-ribosyl)-ATP + H2O = 1-(5-phospho-beta-D-ribosyl)-5'-AMP + diphosphate + H(+) [RHEA:22828]
Step 3 of 9: phosphoribosyl-AMP cyclohydrolase (EC 3.5.4.19); phosphoribosyl-ATP diphosphatase (EC 3.6.1.31). Genes: hisI (FHU36_000440, A0A7X0BYQ5)
  1-(5-phospho-beta-D-ribosyl)-5'-AMP + H2O = 1-(5-phospho-beta-D-ribosyl)-5-[(5-phospho-beta-D-ribosylamino)methylideneamino]imidazole-4-carboxamide [RHEA:20049]
  1-(5-phospho-beta-D-ribosyl)-ATP + H2O = 1-(5-phospho-beta-D-ribosyl)-5'-AMP + diphosphate + H(+) [RHEA:22828]
Step 4 of 9: 1-(5-phosphoribosyl)-5-[(5-phosphoribosylamino)methylideneamino]imidazole-4-carboxamide isomerase (EC 5.3.1.16). Genes: hisA (FHU36_000454, A0A7X0BW74)
  1-(5-phospho-beta-D-ribosyl)-5-[(5-phospho-beta-D-ribosylamino)methylideneamino]imidazole-4-carboxamide = 5-[(5-phospho-1-deoxy-D-ribulos-1-ylimino)methylamino]-1-(5-phospho-beta-D-ribosyl)imidazole-4-carboxamide [RHEA:15469]
Step 5 of 9: imidazole glycerol-phosphate synthase (EC 4.3.2.10). Genes: hisF (FHU36_000452, A0A7X0BWM0)
  5-[(5-phospho-1-deoxy-D-ribulos-1-ylimino)methylamino]-1-(5-phospho-beta-D-ribosyl)imidazole-4-carboxamide + L-glutamine = D-erythro-1-(imidazol-4-yl)glycerol 3-phosphate + 5-amino-1-(5-phospho-beta-D-ribosyl)imidazole-4-carboxamide + L-glutamate + H(+) [RHEA:24793]
Step 5 of 9: imidazole glycerol-phosphate synthase (EC 4.3.2.10); glutaminase (EC 3.5.1.2). Genes: hisH (FHU36_000456, A0A7X0BW18)
  5-[(5-phospho-1-deoxy-D-ribulos-1-ylimino)methylamino]-1-(5-phospho-beta-D-ribosyl)imidazole-4-carboxamide + L-glutamine = D-erythro-1-(imidazol-4-yl)glycerol 3-phosphate + 5-amino-1-(5-phospho-beta-D-ribosyl)imidazole-4-carboxamide + L-glutamate + H(+) [RHEA:24793]
  L-glutamine + H2O = L-glutamate + NH4(+) [RHEA:15889]
Step 6 of 9: imidazoleglycerol-phosphate dehydratase (EC 4.2.1.19). Genes: hisB (FHU36_000458, A0A7X0BZQ0)
  D-erythro-1-(imidazol-4-yl)glycerol 3-phosphate = 3-(imidazol-4-yl)-2-oxopropyl phosphate + H2O [RHEA:11040]
Step 7 of 9: histidinol-phosphate transaminase (EC 2.6.1.9). Genes: hisC (FHU36_000459, A0A7X0BY78)
  L-histidinol phosphate + 2-oxoglutarate = 3-(imidazol-4-yl)-2-oxopropyl phosphate + L-glutamate [RHEA:23744]
Step 8 of 9: histidinol-phosphatase (EC 3.1.3.15). Genes: FHU36_008364 (A0A7X0CCT3)
  L-histidinol phosphate + H2O = L-histidinol + phosphate [RHEA:14465]
Step 9 of 9: histidinol dehydrogenase (EC 1.1.1.23). Genes: hisD (FHU36_000460, A0A7X0BXI5)
  L-histidinol + 2 NAD(+) + H2O = L-histidine + 2 NADH + 3 H(+) [RHEA:20641]
